CTP biosynthesis via salvage pathway in Haemonchus placei

Class: Pyrimidine metabolism. Proteins placed by automatic annotation (unreviewed entries).

Sub-pathway: CTP from cytidine
Step 1 of 3: uridine/cytidine kinase (EC 2.7.1.48). Genes: HPLM_LOCUS9432 (A0A0N4WFF1), HPLM_LOCUS10955 (A0A3P7YPN4)
  uridine + ATP = UMP + ADP + H(+) [RHEA:16825]
  cytidine + ATP = CMP + ADP + H(+) [RHEA:24674]
Step 1 of 3: uridine/cytidine kinase (EC 2.7.1.48). Genes: HPLM_LOCUS9433 (A0A158QMY2)
  cytidine + ATP = CMP + ADP + H(+) [RHEA:24674]
  uridine + ATP = UMP + ADP + H(+) [RHEA:16825]
